Pathway: Purine metabolism - Deinococcus superficialis VB343
KEGG pathway dsj00230
Organism: Deinococcus superficialis VB343 (Prokaryotes > Bacteria > Deinococcota > Deinococcales)
Projected from a reference pathway through KEGG orthologs, so not all of it need apply to this organism.
Only part of this genome's gene assignments is listed here.
Class: Metabolism > Nucleotide metabolism

Reactions:
  5'-Phosphoribosyl-N-formylglycinamide => 2-(Formamido)-N1-(5'-phosphoribosyl)acetamidine. ATP + 5'-Phosphoribosyl-N-formylglycinamide + L-Glutamine + H2O <=> ADP + Orthophosphate + 2-(Formamido)-N1-(5'-phosphoribosyl)acetamidine + L-Glutamate (R04463, EC 6.3.5.3). Catalysed by phosphoribosylformylglycinamidine synthase subunit PurL: purL (ACINK0_05565).
  2-(Formamido)-N1-(5'-phosphoribosyl)acetamidine => Aminoimidazole ribotide. ATP + 2-(Formamido)-N1-(5'-phosphoribosyl)acetamidine <=> ADP + Orthophosphate + Aminoimidazole ribotide (R04208, EC 6.3.3.1). Catalysed by phosphoribosylformylglycinamidine cyclo-ligase: purM (ACINK0_12040).
  IMP => Inosine. IMP + H2O <=> Inosine + Orthophosphate (R01126, EC 3.1.3.5). Catalysed by 5'/3'-nucleotidase: surE (ACINK0_04290).
  AMP => Adenosine. AMP + H2O <=> Adenosine + Orthophosphate (R00183, EC 3.1.3.5). Catalysed by 5'/3'-nucleotidase: surE.
  Xanthosine 5'-phosphate => GMP. ATP + Xanthosine 5'-phosphate + Ammonia <=> AMP + Diphosphate + GMP (R01230, EC 6.3.5.2). Catalysed by GMP synthase (glutamine-hydrolysing): guaA (ACINK0_10125).
  Xanthosine 5'-phosphate => GMP. ATP + Xanthosine 5'-phosphate + L-Glutamine + H2O <=> AMP + Diphosphate + GMP + L-Glutamate (R01231, EC 6.3.5.2). Catalysed by GMP synthase (glutamine-hydrolysing): guaA.
  GMP => Guanosine. GMP + H2O <=> Guanosine + Orthophosphate (R01227, EC 3.1.3.5). Catalysed by 5'/3'-nucleotidase: surE.
  Hypoxanthine => IMP. IMP + Diphosphate <=> Hypoxanthine + 5-Phospho-alpha-D-ribose 1-diphosphate (R01132, EC 2.4.2.8). Catalysed by hypoxanthine phosphoribosyltransferase: hpt (ACINK0_12870).
  dAMP <=> Deoxyadenosine. dAMP + H2O <=> Deoxyadenosine + Orthophosphate (R02088, EC 3.1.3.5). Catalysed by 5'/3'-nucleotidase: surE.
  Xanthine => Xanthosine 5'-phosphate. Xanthosine 5'-phosphate + Diphosphate <=> Xanthine + 5-Phospho-alpha-D-ribose 1-diphosphate (R02142, EC 2.4.2.8). Catalysed by hypoxanthine phosphoribosyltransferase: hpt.
  Xanthosine 5'-phosphate => Xanthosine. Xanthosine 5'-phosphate + H2O <=> Xanthosine + Orthophosphate (R02719, EC 3.1.3.5). Catalysed by 5'/3'-nucleotidase: surE.
  Guanine => GMP. GMP + Diphosphate <=> Guanine + 5-Phospho-alpha-D-ribose 1-diphosphate (R01229, EC 2.4.2.8). Catalysed by hypoxanthine phosphoribosyltransferase: hpt.
  dGMP <=> Deoxyguanosine. dGMP + H2O <=> Deoxyguanosine + Orthophosphate (R01968, EC 3.1.3.5). Catalysed by 5'/3'-nucleotidase: surE.
  alpha-D-Ribose 1-phosphate <=> D-Ribose 5-phosphate (R01057, EC 5.4.2.2). Catalysed by phosphoglucomutase: pgm (ACINK0_07435).
  3'-AMP => Adenosine. 3'-AMP + H2O <=> Adenosine + Orthophosphate (R01562, EC 3.1.3.6). Catalysed by 5'/3'-nucleotidase: surE.
  Guanosine 3'-phosphate => Guanosine. Guanosine 3'-phosphate + H2O <=> Guanosine + Orthophosphate (R02148, EC 3.1.3.6). Catalysed by 5'/3'-nucleotidase: surE.

Modules complete in this genome:
  De novo purine biosynthesis, PRPP + glutamine => IMP (M00048)
